Vancomycin resistance - Fuerstiella marisgermanici
KEGG pathway fmr01502
Organism: Fuerstiella marisgermanici (Prokaryotes > Bacteria > Planctomycetota > Fuerstiella)
The steps and any description are KEGG's general ones. This genome's genes are matched to them by orthology.
Class: Human Diseases > Drug resistance: antimicrobial

Genes:
* ddlB_1 (Fuma_01034): D-alanine--D-alanine ligase B [K01921; EC 6.3.2.4]
* ddlB_2 (Fuma_03311): D-alanine--D-alanine ligase B [K01921; EC 6.3.2.4]
* murF (Fuma_00927): UDP-N-acetylmuramoyl-tripeptide--D-alanyl-D-alanine ligase [K01929; EC 6.3.2.10]
* mraY (Fuma_02645): Phospho-N-acetylmuramoyl-pentapeptide-transferase [K01000; EC 2.7.8.13]
* murG (Fuma_00971): UDP-N-acetylglucosamine--N-acetylmuramyl-(pentapeptide) pyrophosphoryl-undecaprenol N-acetylglucosamine transferase [K02563; EC 2.4.1.227]
* Fuma_05962: Endonuclease/Exonuclease/phosphatase family protein [K18353]
